# Protein biosynthesis > organelle machinery > plastidial ribosome > large ribosomal subunit proteome

Organism: Malus domestica
Source: MapMan bin assignment (PLAZA 5.0)

Protein biosynthesis > organelle machinery > plastidial ribosome > large ribosomal subunit proteome > component psRPL1 (2):
MD02G1302200, MD07G1022000

Protein biosynthesis > organelle machinery > plastidial ribosome > large ribosomal subunit proteome > component psRPL12 (2):
- MD09G1031000
- MD17G1032900

Protein biosynthesis > organelle machinery > plastidial ribosome > large ribosomal subunit proteome > component psRPL13 (2):
MD03G1248000, MD11G1269500

Protein biosynthesis > organelle machinery > plastidial ribosome > large ribosomal subunit proteome > component psRPL14 (1):
MD08G1154900

Protein biosynthesis > organelle machinery > plastidial ribosome > large ribosomal subunit proteome > component psRPL15 (2):
MD13G1041400 MD16G1042300

Protein biosynthesis > organelle machinery > plastidial ribosome > large ribosomal subunit proteome > component psRPL17 (1):
MD12G1195700

Protein biosynthesis > organelle machinery > plastidial ribosome > large ribosomal subunit proteome > component psRPL18 (2):
MD13G1136100, MD16G1131500

Protein biosynthesis > organelle machinery > plastidial ribosome > large ribosomal subunit proteome > component psRPL19 (1):
MD04G1051500

Protein biosynthesis > organelle machinery > plastidial ribosome > large ribosomal subunit proteome > component psRPL21 (2):
MD08G1247900 MD15G1442600

Protein biosynthesis > organelle machinery > plastidial ribosome > large ribosomal subunit proteome > component psRPL24 (2):
MD03G1214300, MD11G1229300

Protein biosynthesis > organelle machinery > plastidial ribosome > large ribosomal subunit proteome > component psRPL27 (2):
MD17G1000400 MD09G1010200

Protein biosynthesis > organelle machinery > plastidial ribosome > large ribosomal subunit proteome > component psRPL28 (3):
MD13G1218400, MD00G1118000, MD16G1223800

Protein biosynthesis > organelle machinery > plastidial ribosome > large ribosomal subunit proteome > component psRPL29 (2):
- MD00G1199600
- MD01G1031300

Protein biosynthesis > organelle machinery > plastidial ribosome > large ribosomal subunit proteome > component psRPL31 (2):
- MD15G1023800
- MD08G1027600

Protein biosynthesis > organelle machinery > plastidial ribosome > large ribosomal subunit proteome > component psRPL34 (6):
MD10G1282300 MD10G1067400 MD16G1032000 MD16G1032400 MD05G1303200 MD16G1032600

Protein biosynthesis > organelle machinery > plastidial ribosome > large ribosomal subunit proteome > component psRPL3 (2):
MD02G1230700, MD07G1082200

Protein biosynthesis > organelle machinery > plastidial ribosome > large ribosomal subunit proteome > component psRPL35 (1):
- MD04G1052200

Protein biosynthesis > organelle machinery > plastidial ribosome > large ribosomal subunit proteome > component psPSRP5 (2):
MD07G1060800, MD02G1260500

Protein biosynthesis > organelle machinery > plastidial ribosome > large ribosomal subunit proteome > component psPSRP6 (2):
MD15G1394500 MD08G1211600

Protein biosynthesis > organelle machinery > plastidial ribosome > large ribosomal subunit proteome > component psRPL4 (2):
MD03G1073800 MD11G1080100

Protein biosynthesis > organelle machinery > plastidial ribosome > large ribosomal subunit proteome > component psRPL5 (2):
MD01G1069800, MD07G1132700

Protein biosynthesis > organelle machinery > plastidial ribosome > large ribosomal subunit proteome > component psRPL6 (3):
MD09G1107800, MD09G1108400, MD17G1096300

Protein biosynthesis > organelle machinery > plastidial ribosome > large ribosomal subunit proteome > component psRPL9 (2):
MD03G1128600 MD11G1148800

Protein biosynthesis > organelle machinery > plastidial ribosome > large ribosomal subunit proteome > component psRPL10 or mtRPL10 (3):
- MD05G1196100
- MD10G1183400
- MD17G1117700

Protein biosynthesis > organelle machinery > plastidial ribosome > large ribosomal subunit proteome > component psRPL11 (2):
MD06G1123700, MD14G1139900

Identifier: 17.7.2.1
Parent bin: Protein biosynthesis > organelle machinery > plastidial ribosome
Child terms with annotated genes: Protein biosynthesis > organelle machinery > plastidial ribosome > large ribosomal subunit proteome > component psRPL1 (2); Protein biosynthesis > organelle machinery > plastidial ribosome > large ribosomal subunit proteome > component psRPL12 (2); Protein biosynthesis > organelle machinery > plastidial ribosome > large ribosomal subunit proteome > component psRPL13 (2); Protein biosynthesis > organelle machinery > plastidial ribosome > large ribosomal subunit proteome > component psRPL14 (1); Protein biosynthesis > organelle machinery > plastidial ribosome > large ribosomal subunit proteome > component psRPL15 (2); Protein biosynthesis > organelle machinery > plastidial ribosome > large ribosomal subunit proteome > component psRPL17 (1); Protein biosynthesis > organelle machinery > plastidial ribosome > large ribosomal subunit proteome > component psRPL18 (2); Protein biosynthesis > organelle machinery > plastidial ribosome > large ribosomal subunit proteome > component psRPL19 (1); Protein biosynthesis > organelle machinery > plastidial ribosome > large ribosomal subunit proteome > component psRPL21 (2); Protein biosynthesis > organelle machinery > plastidial ribosome > large ribosomal subunit proteome > component psRPL24 (2); Protein biosynthesis > organelle machinery > plastidial ribosome > large ribosomal subunit proteome > component psRPL27 (2); Protein biosynthesis > organelle machinery > plastidial ribosome > large ribosomal subunit proteome > component psRPL28 (3); Protein biosynthesis > organelle machinery > plastidial ribosome > large ribosomal subunit proteome > component psRPL29 (2); Protein biosynthesis > organelle machinery > plastidial ribosome > large ribosomal subunit proteome > component psRPL31 (2); Protein biosynthesis > organelle machinery > plastidial ribosome > large ribosomal subunit proteome > component psRPL34 (6); Protein biosynthesis > organelle machinery > plastidial ribosome > large ribosomal subunit proteome > component psRPL3 (2); Protein biosynthesis > organelle machinery > plastidial ribosome > large ribosomal subunit proteome > component psRPL35 (1); Protein biosynthesis > organelle machinery > plastidial ribosome > large ribosomal subunit proteome > component psPSRP5 (2); Protein biosynthesis > organelle machinery > plastidial ribosome > large ribosomal subunit proteome > component psPSRP6 (2); Protein biosynthesis > organelle machinery > plastidial ribosome > large ribosomal subunit proteome > component psRPL4 (2); Protein biosynthesis > organelle machinery > plastidial ribosome > large ribosomal subunit proteome > component psRPL5 (2); Protein biosynthesis > organelle machinery > plastidial ribosome > large ribosomal subunit proteome > component psRPL6 (3); Protein biosynthesis > organelle machinery > plastidial ribosome > large ribosomal subunit proteome > component psRPL9 (2); Protein biosynthesis > organelle machinery > plastidial ribosome > large ribosomal subunit proteome > component psRPL10 or mtRPL10 (3); Protein biosynthesis > organelle machinery > plastidial ribosome > large ribosomal subunit proteome > component psRPL11 (2)
